Flagellar assembly - Stigmatella aurantiaca
KEGG pathway sur02040
Organism: Stigmatella aurantiaca (Prokaryotes > Bacteria > Myxococcota > Stigmatella)
Projected from a reference pathway through KEGG orthologs, so not all of it need apply to this organism.
Class: Cellular Processes > Cell motility

[Genes]
STAUR_3045: uncharacterized protein [K02418]
STAUR_6329: conserved uncharacterized protein [K02418]
STAUR_3047: Bacterial export protein FliQ, family 3 [K02420]
STAUR_6327: export protein FliQ, family 3 [K02420]
STAUR_3048: Type III secretion system inner membrane R protein [K02421]
STAUR_3049: Type III secretion protein HrpY/HrcU family protein [K02401]
sigD (STAUR_5154): RNA polymerase sigma factor [K03086]
rpoD (STAUR_5954): RNA polymerase sigma factor RpoD [K03086]
rpoN (STAUR_1612): RNA polymerase sigma-54 factor [K03092]
STAUR_3036: RNA polymerase sigma-70 factor [K02405]
